Organism: Phyllostachys edulis
Source: MapMan bin assignment (PLAZA 5.0)

Genes assigned to this bin (3):
- PH02Gene22455
- PH02Gene39003
- PH02Gene48076

MapMan bin: Carbohydrate metabolism > sucrose metabolism > triose-phosphate translocation > triose phosphate:phosphate translocator
Identifier: 3.1.1.1
Parent bin: Carbohydrate metabolism > sucrose metabolism > triose-phosphate translocation
